A KEGG organism pathway
Organism: Pongo abelii (Sumatran orangutan) (Eukaryotes > Animals > Mammals > Primates)
Projected from a reference pathway through KEGG orthologs, so not all of it need apply to this organism.

Interactions and regulation (reference wiring, genes placed by orthology):
- NGF activates NTRK1 and NGFR by binding.
- NTRK1 activates KIDINS220, SH2B2, SH2B3/SH2B1, SHC1 group (SHC1, SHC3, SHC4, SHC2) and IRS1 by phosphorylation.
- NTRK1 activates FRS2 and PLCG1/PLCG2.
- NTRK1 binds GRB2, ABL1 and MATK.
- FRS2 binds CRK/CRKL.
- CRK/CRKL binds RAPGEF1.
- RAPGEF1 activates RAP1A/RAP1B.
- RAP1A/RAP1B activates BRAF.
- BRAF activates MAP2K1/MAP2K2.
- MAP2K1/MAP2K2 activates MAPK1/MAPK3 by phosphorylation.
- MAPK1/MAPK3 activates RPS6KA6 group (RPS6KA6, RPS6KA2, RPS6KA3, RPS6KA1) and RPS6KA5 by phosphorylation.
- MAPK1/MAPK3 inhibits HRAS/KRAS/NRAS by phosphorylation.
- HRAS/KRAS/NRAS activates RAF1/BRAF and PIK3R3 group (PIK3R3, PIK3R1, PIK3R2, PIK3CB, PIK3CA, PIK3CD).
- HRAS/KRAS/NRAS indirectly activates MAP3K3.
- HRAS/KRAS/NRAS indirectly activates MAPK14 group (MAPK14, MAPK13, MAPK12, MAPK11) by phosphorylation.
- MAP3K3 activates MAP2K5 by phosphorylation.
- MAP2K5 activates MAPK7 by phosphorylation.
- MAPK7 activates RPS6KA6 group by phosphorylation.
- RPS6KA6 group activates ATF4/100431578 [ATF4] by phosphorylation.
- RPS6KA6 group inhibits HRAS/KRAS/NRAS by phosphorylation.
- ATF4/100431578 [ATF4] induces expression of BCL2.
- RAF1/BRAF activates MAP2K1/MAP2K2 by phosphorylation.
- MAPK14 group activates MAPKAPK2 by phosphorylation.
- MAPKAPK2 activates ATF4/100431578 [ATF4].
- PIK3R3 group activates AKT2/AKT3/AKT1 and PDPK1/112129400 [PDPK1] via Phosphatidylinositol-3,4,5-trisphosphate.
- PDPK1/112129400 [PDPK1] activates AKT2/AKT3/AKT1.
- AKT2/AKT3/AKT1 indirectly phosphorylates NFKBIB/NFKBIA/NFKBIE.
- AKT2/AKT3/AKT1 inhibits FOXO3, BAD and GSK3B by phosphorylation.
- FOXO3 induces expression of FASLG.
- NFKBIB/NFKBIA/NFKBIE dissociates from NFKB1/RELA.
- RPS6KA5 activates ATF4/100431578 [ATF4] by phosphorylation.
- KIDINS220 binds CRK/CRKL.
- SH2B3/SH2B1 binds GRB2.
- GRB2 binds SOS2/SOS1 and PTPN11.
- PTPN11 binds PIK3R3 group.
- SOS2/SOS1 activates HRAS/KRAS/NRAS.
- SH2B2 binds GRB2.
- IRS1 activates PIK3R3 group.
- SHC1 group binds GAB1 and GRB2.
- GAB1 binds PIK3R3 group.
- PLCG1/PLCG2 activates PRKCD via Diacylglycerol.
- PLCG1/PLCG2 activates CALML5 group (CALML5, CALML3, CALML6, CALM1, CALM2, CALM3, CALML4, 100455662 [CALM], 103892390 [CALM]) via Calcium cation.
- CALML5 group activates CAMK2B group (CAMK2B, CAMK2A, CAMK2G, CAMK2D, CAMK4).
- CAMK2B group indirectly activates ATF4/100431578 [ATF4].
- PRKCD activates MAP2K1/MAP2K2.
- NGFR binds ARHGDIB/ARHGDIA/ARHGDIG, PRDM4, MAGED1, TRAF6, ZNF274, RIPK2, IRAK1 group (IRAK1, IRAK2, IRAK3, IRAK4) and SORT1.
- NGFR inhibits RHOA.
- NGFR activates CDC42, RAC1 and BEX3/100446446 [BEX3].
- NGFR inhibits PIK3R3 group via N-Acylsphingosine.
- ARHGDIB/ARHGDIA/ARHGDIG activates RHOA.
- TRAF6 ubiquitinates ZNF274.
- TRAF6 activates MAPK10/MAPK9/MAPK8.
- MAPK10/MAPK9/MAPK8 activates JUN and TP53.
- TP53 activates BAX.
- BEX3/100446446 [BEX3] binds YWHAE/112131710 [YWHAE].
- RAC1 activates MAP3K1 and MAP3K5.
- MAP3K5 activates MAP2K7.
- MAP2K7 activates MAPK10/MAPK9/MAPK8.
- MAP3K1 activates MAP2K7.
- CDC42 activates MAP3K1 and MAP3K5.
- BDNF activates NTRK2 and NGFR by binding.
- NTRK2 activates SH2B2, SH2B3/SH2B1, SHC1 group and IRS1 by phosphorylation.
- NTRK2 binds GRB2, ABL1 and MATK.
- NTRK2 activates PLCG1/PLCG2.
- NTF4/100457557 [NTF4] activates NTRK2 and NGFR by binding.
- NTF3 activates NTRK1, NTRK2, NTRK3 and NGFR by binding.
- NTRK3 activates SH2B2, SH2B3/SH2B1, SHC1 group and IRS1 by phosphorylation.
- NTRK3 binds GRB2, ABL1 and MATK.
- NTRK3 activates PLCG1/PLCG2.
- TP73 inhibits TP53.
- The complex of IRAK1 group + TRAF6 indirectly activates IKBKB.
- IKBKB phosphorylates NFKBIB/NFKBIA/NFKBIE.

Genes:
- NGF (100441497): beta-nerve growth factor isoform X3 [K02582]
- BDNF (100447350): brain-derived neurotrophic factor isoform X1 [K04355]
- 100457557: LOW QUALITY PROTEIN: neurotrophin-4 [K12457]
- NTF4 (103888645): neurotrophin-4 [K12457]
- NTF3 (100432172): neurotrophin-3 isoform X2 [K04356]
- NTRK1 (100452269): high affinity nerve growth factor receptor isoform X2 [K03176; EC 2.7.10.1]
- NTRK2 (100441207): BDNF/NT-3 growth factors receptor isoform X4 [K04360; EC 2.7.10.1]
- NTRK3 (100458353): NT-3 growth factor receptor isoform X3 [K05101; EC 2.7.10.1]
- SH2B2 (100443516): SH2B adapter protein 2 isoform X1 [K07193]
- SH2B3 (100433195): SH2B adapter protein 3 isoform X2 [K12459]
- SH2B1 (100456313): SH2B adapter protein 1 isoform X1 [K12459]
- GRB2 (100173972): growth factor receptor-bound protein 2 [K04364]
- SOS2 (100434331): son of sevenless homolog 2 isoform X1 [K03099]
- SOS1 (100458733): son of sevenless homolog 1 isoform X1 [K03099]
- HRAS (100459427): GTPase HRas isoform X1 [K02833]
- KRAS (100462513): GTPase KRas isoform X1 [K07827]
- NRAS (100174317): GTPase NRas [K07828]
- RAF1 (100173732): RAF proto-oncogene serine/threonine-protein kinase [K04366; EC 2.7.11.1]
- BRAF (100442288): serine/threonine-protein kinase B-raf isoform X6 [K04365; EC 2.7.11.1]
- MAP2K1 (100446021): dual specificity mitogen-activated protein kinase kinase 1 [K04368; EC 2.7.12.2]
- MAP2K2 (100450988): dual specificity mitogen-activated protein kinase kinase 2 isoform X1 [K04369; EC 2.7.12.2]
- MAPK1 (100169740): mitogen-activated protein kinase 1 [K04371; EC 2.7.11.24]
- MAPK3 (100431824): mitogen-activated protein kinase 3 [K04371; EC 2.7.11.24]
- RPS6KA6 (100438726): ribosomal protein S6 kinase alpha-6 isoform X2 [K04373; EC 2.7.11.1]
- RPS6KA2 (100450481): ribosomal protein S6 kinase alpha-2 isoform X3 [K04373; EC 2.7.11.1]
- RPS6KA3 (100451332): ribosomal protein S6 kinase alpha-3 isoform X1 [K04373; EC 2.7.11.1]
- RPS6KA1 (100459459): ribosomal protein S6 kinase alpha-1 isoform X2 [K04373; EC 2.7.11.1]
- RPS6KA5 (100173967): ribosomal protein S6 kinase alpha-5 [K04445; EC 2.7.11.1]
- ATF4 (100462459): cyclic AMP-dependent transcription factor ATF-4 [K04374]
- 100431578: cyclic AMP-dependent transcription factor ATF-4 [K04374]
- BCL2 (100938429): apoptosis regulator Bcl-2 [K02161]
- KIDINS220 (100172014): LOW QUALITY PROTEIN: kinase D-interacting substrate of 220 kDa [K12460]
- FRS2 (100452012): fibroblast growth factor receptor substrate 2 [K12461]
- CRK (100452410): adapter molecule crk isoform X1 [K04438]
- CRKL (100443298): crk-like protein [K04438]
- RAPGEF1 (100444262): rap guanine nucleotide exchange factor 1 isoform X3 [K06277]
- RAP1A (100433839): ras-related protein Rap-1A isoform X2 [K04353]
- RAP1B (100171907): ras-related protein Rap-1b [K07836]
- MAP3K3 (100444678): mitogen-activated protein kinase kinase kinase 3 isoform X3 [K04421; EC 2.7.11.25]
- MAP2K5 (100449213): dual specificity mitogen-activated protein kinase kinase 5 isoform X2 [K04463; EC 2.7.12.2]
- MAPK7 (100451029): mitogen-activated protein kinase 7 isoform X2 [K04464; EC 2.7.11.24]
- MAPK14 (100449269): mitogen-activated protein kinase 14 isoform X1 [K04441; EC 2.7.11.24]
- MAPK13 (100449853): mitogen-activated protein kinase 13 isoform X1 [K04441; EC 2.7.11.24]
- MAPK12 (100437263): mitogen-activated protein kinase 12 isoform X2 [K04441; EC 2.7.11.24]
- MAPK11 (100438358): mitogen-activated protein kinase 11 isoform X1 [K04441; EC 2.7.11.24]
- MAPKAPK2 (100446757): MAP kinase-activated protein kinase 2 [K04443; EC 2.7.11.1]
- SHC1 (100173225): SHC-transforming protein 1 [K06279]
- SHC2 (100445042): SHC-transforming protein 2 [K17447]
- SHC3 (100462011): SHC-transforming protein 3 isoform X2 [K06279, K17448]
- SHC4 (100431574): SHC-transforming protein 4 [K06279, K17449]
- GAB1 (100458884): GRB2-associated-binding protein 1 isoform X1 [K09593]
- PIK3R3 (100174298): phosphatidylinositol 3-kinase regulatory subunit gamma [K02649]
- PIK3R1 (100173589): phosphatidylinositol 3-kinase regulatory subunit alpha [K02649]
- PIK3R2 (100437617): phosphatidylinositol 3-kinase regulatory subunit beta [K02649]
- PIK3CB (100432846): phosphatidylinositol 4,5-bisphosphate 3-kinase catalytic subunit beta isoform isoform X1 [K00922; EC 2.7.1.153]
- PIK3CA (100453779): phosphatidylinositol 4,5-bisphosphate 3-kinase catalytic subunit alpha isoform [K00922; EC 2.7.1.153]
- PIK3CD (103889133): phosphatidylinositol 4,5-bisphosphate 3-kinase catalytic subunit delta isoform isoform X1 [K00922; EC 2.7.1.153]
- AKT2 (100454279): RAC-beta serine/threonine-protein kinase isoform X3 [K04456; EC 2.7.11.1]
- AKT3 (100448114): RAC-gamma serine/threonine-protein kinase isoform X1 [K04456; EC 2.7.11.1]
- AKT1 (100442100): RAC-alpha serine/threonine-protein kinase isoform X2 [K04456; EC 2.7.11.1]
- NFKBIB (100454648): NF-kappa-B inhibitor beta isoform X1 [K02581]
- NFKBIA (100459445): NF-kappa-B inhibitor alpha [K04734]
- NFKBIE (100446325): LOW QUALITY PROTEIN: NF-kappa-B inhibitor epsilon [K05872]
- NFKB1 (100461595): nuclear factor NF-kappa-B p105 subunit isoform X3 [K02580]
- RELA (100456049): transcription factor p65 isoform X1 [K04735]
- FOXO3 (100451077): forkhead box protein O3 isoform X1 [K09408]
- FASLG (100461418): tumor necrosis factor ligand superfamily member 6 isoform X1 [K04389]
- BAD (100454097): bcl2-associated agonist of cell death isoform X2 [K02158]
- GSK3B (100447772): glycogen synthase kinase-3 beta isoform X1 [K03083; EC 2.7.11.26]
- PDPK1 (100452403): 3-phosphoinositide-dependent protein kinase 1 isoform X1 [K06276; EC 2.7.11.1]
- 112129400: LOW QUALITY PROTEIN: putative 3-phosphoinositide-dependent protein kinase 2 [K06276; EC 2.7.11.1]
- IRS1 (100442255): insulin receptor substrate 1 [K16172]
- PLCG1 (100450941): 1-phosphatidylinositol 4,5-bisphosphate phosphodiesterase gamma-1 isoform X3 [K01116; EC 3.1.4.11]
- PLCG2 (100457650): 1-phosphatidylinositol 4,5-bisphosphate phosphodiesterase gamma-2 isoform X1 [K05859; EC 3.1.4.11]
- PRKCD (100452668): protein kinase C delta type isoform X1 [K06068; EC 2.7.11.13]
- CALML5 (100436432): calmodulin-like protein 5 [K02183]
- CALML3 (100436811): calmodulin-like protein 3 [K02183]
- CALML6 (100444426): calmodulin-like protein 6 isoform X1 [K02183]
- CALM1 (100172680): calmodulin-1 [K02183]
- CALM2 (100173214): calmodulin-2 [K02183]
- CALM3 (100172890): calmodulin [K02183]
- CALML4 (100451658): calmodulin-like protein 4 isoform X1 [K02183]
- 100455662: calmodulin-alpha-like [K02183]
- 103892390: calmodulin-like [K02183]
- CAMK2B (100433531): calcium/calmodulin-dependent protein kinase type II subunit beta isoform X8 [K04515; EC 2.7.11.17]
- CAMK2A (100172212): calcium/calmodulin-dependent protein kinase type II subunit alpha [K04515; EC 2.7.11.17]
- CAMK2G (100462386): calcium/calmodulin-dependent protein kinase type II subunit gamma isoform X2 [K04515; EC 2.7.11.17]
- CAMK2D (100436747): calcium/calmodulin-dependent protein kinase type II subunit delta isoform X8 [K04515; EC 2.7.11.17]
- CAMK4 (100461605): calcium/calmodulin-dependent protein kinase type IV isoform X1 [K05869; EC 2.7.11.17]
- ABL1 (100453216): tyrosine-protein kinase ABL1 isoform X1 [K06619; EC 2.7.10.2]
- PTPN11 (100440983): tyrosine-protein phosphatase non-receptor type 11 isoform X1 [K07293; EC 3.1.3.48]
- MATK (100437723): megakaryocyte-associated tyrosine-protein kinase isoform X1 [K08888; EC 2.7.10.2]
- NGFR (100456038): tumor necrosis factor receptor superfamily member 16 [K02583]
- ARHGDIB (100434317): rho GDP-dissociation inhibitor 2 [K12462]
- ARHGDIA (100449358): rho GDP-dissociation inhibitor 1 isoform X2 [K12462]
- ARHGDIG (100433846): rho GDP-dissociation inhibitor 3 [K12462]
- RHOA (100171605): transforming protein RhoA [K04513]
- CDC42 (100438199): cell division control protein 42 homolog isoform X1 [K04393]
- RAC1 (100443271): ras-related C3 botulinum toxin substrate 1 isoform X2 [K04392]
- MAP3K1 (100453309): mitogen-activated protein kinase kinase kinase 1 [K04416; EC 2.7.11.25]
- MAP3K5 (100458776): mitogen-activated protein kinase kinase kinase 5 isoform X1 [K04426; EC 2.7.11.25]
- MAP2K7 (100431600): dual specificity mitogen-activated protein kinase kinase 7 isoform X3 [K04431; EC 2.7.12.2]
- MAPK10 (100174482): mitogen-activated protein kinase 10 [K04440; EC 2.7.11.24]
- MAPK9 (100459133): mitogen-activated protein kinase 9 isoform X1 [K04440; EC 2.7.11.24]
- MAPK8 (100437424): mitogen-activated protein kinase 8 isoform X1 [K04440; EC 2.7.11.24]
- JUN (100450292): transcription factor Jun [K04448]
- TP53 (100435218): cellular tumor antigen p53 [K04451]
- BAX (100450682): apoptosis regulator BAX isoform X2 [K02159]
- TP73 (100433100): tumor protein p73 isoform X1 [K10148]
- TRAF6 (100449432): TNF receptor-associated factor 6 [K03175; EC 2.3.2.27]
- ZNF274 (100435244): neurotrophin receptor-interacting factor homolog isoform X1 [K12458]
- PRDM4 (100173737): PR domain zinc finger protein 4 [K12463; EC 2.1.1.-]
- MAGED1 (100446209): melanoma-associated antigen D1 [K12464]
- 100446446: LOW QUALITY PROTEIN: protein BEX3 [K12465]
- BEX3 (112130790): protein BEX3 isoform X1 [K12465]
- YWHAE (100455220): 14-3-3 protein epsilon isoform X1 [K06630]
- 112131710: 14-3-3 protein epsilon-like isoform X1 [K06630]
- RIPK2 (100448203): receptor-interacting serine/threonine-protein kinase 2 [K08846; EC 2.7.11.1]
- IRAK1 (100437883): interleukin-1 receptor-associated kinase 1 isoform X2 [K04730; EC 2.7.11.1]
- IRAK2 (100454140): interleukin-1 receptor-associated kinase-like 2 isoform X1 [K04731; EC 2.7.11.1]
- IRAK3 (100441850): interleukin-1 receptor-associated kinase 3 [K04732; EC 2.7.11.1]
- IRAK4 (100447243): interleukin-1 receptor-associated kinase 4 isoform X1 [K04733; EC 2.7.11.1]
- IKBKB (100440586): inhibitor of nuclear factor kappa-B kinase subunit beta isoform X5 [K07209; EC 2.7.11.10]
- SORT1 (100457993): sortilin isoform X1 [K12388]
- PSEN1 (100173083): presenilin-1 [K04505; EC 3.4.23.-]
- PSEN2 (100172138): presenilin-2 [K04522; EC 3.4.23.-]

Compounds on the reference map, across all species:
Calcium cation; Diacylglycerol; N-Acylsphingosine; D-myo-Inositol 1,4,5-trisphosphate; Phosphatidylinositol-3,4,5-trisphosphate

This pathway is Neurotrophin signaling pathway - Pongo abelii (Sumatran orangutan).
KEGG pathway pon04722
Class: Organismal Systems > Nervous system

Neurotrophins are a family of trophic factors involved in differentiation and survival of neural cells. The neurotrophin family consists of nerve growth factor (NGF), brain derived neurotrophic factor (BDNF), neurotrophin 3 (NT-3), and neurotrophin 4 (NT-4). Neurotrophins exert their functions through engagement of Trk tyrosine kinase receptors or p75 neurotrophin receptor (p75NTR). Neurotrophin/Trk signaling is regulated by connecting a variety of intracellular signaling cascades, which include MAPK pathway, PI-3 kinase pathway, and PLC pathway, transmitting positive signals like enhanced survival and growth. On the other hand, p75NTR transmits both positive and nagative signals. These signals play an important role for neural development and additional higher-order activities such as learning and memory.

Related pathways:
- MAPK signaling pathway; Ubiquitin mediated proteolysis; Apoptosis; Long-term potentiation; Regulation of actin cytoskeleton
